(R,R)-butane-2,3-diol biosynthesis in Brenneria alni

Class: Polyol metabolism. Proteins placed by automatic annotation (unreviewed entries).

Sub-pathway: (R,R)-butane-2,3-diol from pyruvate
Step 2 of 3: acetolactate decarboxylase (EC 4.1.1.5). Genes: BIY29_13220 (A0A421DM57)
  (2S)-2-acetolactate + H(+) = (R)-acetoin + CO2 [RHEA:21580]
